# Protein modification > glycosylation > O-linked glycosylation > hydroxyproline O-linked glycosylation > hydroxyproline-O-galactosyltransferase (GALT)

Organism: Solanum tuberosum
Source: MapMan bin assignment (PLAZA 5.0)

Genes assigned to this bin (4):
LOC102586727, LOC102588608, LOC102593374, LOC102599134

Identifier: 18.1.2.1.5
Parent bin: Protein modification > glycosylation > O-linked glycosylation > hydroxyproline O-linked glycosylation
